RNA processing > RNA modification > tRNA methylation > TRM8-TRM82 tRNA guanosine-methyltransferase complex > component TRM82
Quercus lobata, MapMan bin assignment (PLAZA 5.0)

Identifier: 16.5.7.3.2
Parent bin: RNA processing > RNA modification > tRNA methylation > TRM8-TRM82 tRNA guanosine-methyltransferase complex

Genes assigned to this bin (1):
- QL12p021024
